Organism: Micromonas commoda
Source: MapMan bin assignment (PLAZA 5.0)

Cytidine deaminase (1):
MCO11G152

Dihydropyrimidine dehydrogenase (1):
MCO10G163

Dihydopyrimidine aminohydrolase (1):
MCO02G098

Beta-ureidopropionase (1):
MCO09G090

Pseudouridine catabolic pathway (2):
MCO11G507, MCO15G168

MapMan bin: Nucleotide metabolism > pyrimidines > catabolism
Identifier: 6.2.4
Parent bin: Nucleotide metabolism > pyrimidines
Child terms with annotated genes: Nucleotide metabolism > pyrimidines > catabolism > cytidine deaminase (1); Nucleotide metabolism > pyrimidines > catabolism > dihydropyrimidine dehydrogenase (PYD1) (1); Nucleotide metabolism > pyrimidines > catabolism > dihydopyrimidine aminohydrolase (PYD2) (1); Nucleotide metabolism > pyrimidines > catabolism > beta-ureidopropionase (PYD3) (1); Nucleotide metabolism > pyrimidines > catabolism > pseudouridine catabolic pathway (2)
